Pathway: Sulfur metabolism - Carnobacterium sp. 17-4
KEGG pathway crn00920
Organism: Carnobacterium sp. 17-4 (Prokaryotes > Bacteria > Bacilli > Carnobacterium)
The steps and any description are KEGG's general ones. This genome's genes are matched to them by orthology.
Class: Metabolism > Energy metabolism

Sulfur is an essential element for life and the metabolism of organic sulfur compounds plays an important role in the global sulfur cycle. Sulfur occurs in various oxidation states ranging from +6 in sulfate to -2 in sulfide (H2S). Sulfate reduction can occur in both an energy consuming assimilatory pathway and an energy producing dissimilatory pathway. The assimilatory pathway, which is found in a wide range of organisms, produces reduced sulfur compounds for the biosynthesis of S-containing amino acids and does not lead to direct excretion of sulfide. In the dissimilatory pathway, which is restricted to obligatory anaerobic bacterial and archaeal lineages, sulfate (or sulfur) is the terminal electron acceptor of the respiratory chain producing large quantities of inorganic sulfide. Both pathways start from the activation of sulfate by reaction with ATP to form adenylyl sulfate (APS). In the assimilatory pathway APS is converted to 3'-phosphoadenylyl sulfate (PAPS) and then reduced to sulfite, and sulfite is further reduced to sulfide by the assimilatory sulfite reductase. In the dissimilatory pathway APS is directly reduced to sulfite, and sulfite is further reduced to sulfide by the dissimilatory sulfite reductase. The capacity for oxidation of sulfur is quite widespread among bacteria and archaea, comprising phototrophs and chemolithoautotrophs. The SOX (sulfur-oxidation) system is a well-known sulfur oxidation pathway and is found in both photosynthetic and non-photosynthetic sulfur-oxidizing bacteria. Green sulfur bacteria and purple sulfur bacteria carry out anoxygenic photosynthesis with reduced sulfur compounds such as sulfide and elemental sulfur, as well as thiosulfate (in some species with the SOX system), as the electron donor for photoautotrophic growth. In some chemolithoautotrophic sulfur oxidizers (such as Thiobacillus denitrificans), it has been suggested that dissimilatory sulfur reduction enzymes operate in the reverse direction, forming a sulfur oxidation pathway from sulfite to APS and then to sulfate.

Cysteine biosynthesis, serine => cysteine (module M00021, complete in this genome):
Step 1: L-Serine => O-Acetyl-L-serine. L-Serine + Acetyl-CoA <=> O-Acetyl-L-serine + CoA (R00586, EC 2.3.1.30). Catalysed by serine O-acetyltransferase: cysE (CAR_c24770).
Step 2: O-Acetyl-L-serine + Hydrogen sulfide => L-Cysteine. O-Acetyl-L-serine + Hydrogen sulfide <=> L-Cysteine + Acetate (R00897, EC 2.5.1.47). Catalysed by cysteine synthase: cysK (CAR_c02000).

Further reactions:
3'-Phosphoadenylyl sulfate => Adenylyl sulfate. 3'-Phosphoadenylyl sulfate + H2O <=> Adenylyl sulfate + Orthophosphate (R00508, EC 3.1.3.7). Catalysed by bifunctional oligoribonuclease and PAP phosphatase NrnA: nrnA (CAR_c07070).
Alkanesulfonate => Sulfite. Alkanesulfonate + Reduced FMN + Oxygen <=> Aldehyde + FMN + Sulfite + H2O (R07210, EC 1.14.14.5). Catalysed by FMN reductase: nfrA (CAR_c16780).
Methanesulfonic acid => Sulfite. Methanesulfonic acid + Reduced FMN + Oxygen <=> FMN + Sulfite + H2O + Formaldehyde (R10206, EC 1.14.14.34, 1.14.14.5). Catalysed by FMN reductase: nfrA.

Modules complete in this genome:
Cysteine biosynthesis, serine => cysteine (M00021)
